Organism: Melanomma pulvis-pyrius CBS 109.77. Proteins placed by automatic annotation (unreviewed entries).

Sub-pathway: UMP from uridine
Step 1 of 1: uridine/cytidine kinase (EC 2.7.1.48). Genes: K505DRAFT_293349 (A0A6A6XWU8)
  cytidine + ATP = CMP + ADP + H(+) [RHEA:24674]
  uridine + ATP = UMP + ADP + H(+) [RHEA:16825]

Pathway: UMP biosynthesis via salvage pathway (pyrimidine metabolism) in Melanomma pulvis-pyrius CBS 109.77.
